EMBL GEMs Frateuria aurantia DSM 6220: Lipopolysaccharide Biosynthesis / Recycling
Organism: Frateuria aurantia DSM 6220
19 reactions and 14 genes.
The model file names no subsystems; reactions are grouped by the subsystem or pathway that their identifiers have in BiGG, VMH, KEGG or MetaCyc, so a group may be only a fragment of its pathway.

1. 3-deoxy -D-manno-octulosonic -acid 8-phosphate synthase (KDOPS), EC 2.5.1.55
   D-Arabinose 5-phosphate + H2O + Phosphoenolpyruvate -> 3-Deoxy-D-manno-octulosonate 8-phosphate + Phosphate  (cytosol)
   Genes: WP_014403279.1

2. 3-deoxy-manno-octulosonate-8-phosphatase (KDOPP), EC 3.1.3.45
   H2O + 3-Deoxy-D-manno-octulosonate 8-phosphate -> 3-Deoxy-D-manno-2-octulosonate + Phosphate  (cytosol)
   Genes: WP_014402717.1

3. 3-deoxy-manno-octulosonate cytidylyltransferase (KDOCT2), EC 2.7.7.38
   CTP + 3-Deoxy-D-manno-2-octulosonate -> CMP-3-deoxy-D-manno-octulosonate + Diphosphate  (cytosol)
   Genes: WP_014402659.1

4. 3-deoxy-D-manno-octulosonic acid transferase (MOAT), EC 2.4.99.12
   CMP-3-deoxy-D-manno-octulosonate + 2,3,2'3'-Tetrakis(beta-hydroxymyristoyl)-D-glucosaminyl-1,6-beta-D-glucosamine 1,4'-bisphosphate -> CMP + H+ + KDO-lipid IV(A)  (cytosol)
   Genes: WP_041270754.1

5. 3-deoxy-D-manno-octulosonic acid transferase (MOAT2), EC 2.4.99.13
   CMP-3-deoxy-D-manno-octulosonate + KDO-lipid IV(A) -> CMP + H+ + KDO(2)-lipid IV(A)  (cytosol)
   Genes: WP_041270754.1

6. Endotoxin Synthesis (lauroyl transferase) (EDTXS1), EC 2.3.1.241
   Dodecanoyl-ACP (n-C12:0ACP) + KDO(2)-lipid IV(A) -> Acyl carrier protein + KDO(2)-lipid IV(A) with laurate  (cytosol)
   Genes: WP_014401981.1

7. UDP-N-acetylglucosamine acyltransferase (UAGAAT), EC 2.3.1.129
   (R)-3-Hydroxytetradecanoyl-[acyl-carrier protein] + UDP-N-acetyl-D-glucosamine <-> Acyl carrier protein + UDP-3-O-(3-hydroxytetradecanoyl)-N-acetylglucosamine  (cytosol)
   Genes: WP_014402191.1 or (WP_014402191.1 and WP_014402832.1)

8. UDP-3-O-acetylglucosamine deacetylase (UHGADA), EC 3.5.1.108
   H2O + UDP-3-O-(3-hydroxytetradecanoyl)-N-acetylglucosamine -> Acetate + UDP-3-O-(3-hydroxytetradecanoyl)-D-glucosamine  (cytosol)
   Genes: WP_014401873.1

9. UDP-3-O-(3-hydroxymyristoyl)glucosamine acyltransferase (U23GAAT), EC 2.3.1.191
   (R)-3-Hydroxytetradecanoyl-[acyl-carrier protein] + UDP-3-O-(3-hydroxytetradecanoyl)-D-glucosamine -> Acyl carrier protein + H+ + UDP-2,3-bis(3-hydroxytetradecanoyl)glucosamine  (cytosol)
   Genes: WP_014402193.1

10. Lipid A disaccaride synthase (LPADSS), EC 2.4.1.182
   2,3-Bis(3-hydroxytetradecanoyl)-beta-D-glucosaminyl 1-phosphate + UDP-2,3-bis(3-hydroxytetradecanoyl)glucosamine -> H+ + Lipid A Disaccharide + UDP  (cytosol)
   Genes: WP_014402190.1

11. Tetraacyldisaccharide 4'kinase (TDSK), EC 2.7.1.130
   ATP + Lipid A Disaccharide -> ADP + H+ + 2,3,2'3'-Tetrakis(beta-hydroxymyristoyl)-D-glucosaminyl-1,6-beta-D-glucosamine 1,4'-bisphosphate  (cytosol)
   Genes: WP_014403074.1

12. UDP-sugar hydrolase (USHD), EC 3.6.1.54
   H2O + UDP-2,3-bis(3-hydroxytetradecanoyl)glucosamine -> 2 H+ + 2,3-Bis(3-hydroxytetradecanoyl)-beta-D-glucosaminyl 1-phosphate + UMP  (cytosol)
   Genes: WP_014403915.1

13. Endotoxin Synthesis (myristoyl transferase) (EDTXS2), EC 2.3.1.243
   KDO(2)-lipid IV(A) with laurate + Myristoyl-ACP (n-C14:0ACP) -> Acyl carrier protein + KDO(2)-lipid (A)  (cytosol)

14. Lipid A transport via ABC system (periplasm) (LIPAabcpp)
   ATP [cytosol] + H2O [cytosol] + KDO(2)-lipid (A) [cytosol] -> ADP [cytosol] + H+ [cytosol] + Phosphate [cytosol] + KDO(2)-lipid (A) [periplasm]
   Genes: WP_014403073.1 or WP_014403108.1

15. Lipid A transport via vector (periplasm to extracellular) (LIPAtex)
   KDO(2)-lipid (A) [periplasm] -> KDO(2)-lipid (A) [extracellular space]

16. Endotoxin Synthesis (palmitoleoyl ACP) (EDTXS3)
   Cis-hexadec-9-enoyl-[acyl-carrier protein] (n-C16:1) + KDO(2)-lipid IV(A) -> Acyl carrier protein + KDO(2)-lipid IV(A) with palmitoleoyl  (cytosol)
   Genes: WP_014401981.1

17. Endotoxin Synthesis (myristoyl transferase) (EDTXS4)
   KDO(2)-lipid IV(A) with palmitoleoyl + Myristoyl-ACP (n-C14:0ACP) -> Acyl carrier protein + Cold adapted KDO(2)-lipid (A)  (cytosol)

18. Lipid (cold) A transport via ABC system (periplasm) (LIPACabcpp)
   ATP [cytosol] + H2O [cytosol] + Cold adapted KDO(2)-lipid (A) [cytosol] -> ADP [cytosol] + H+ [cytosol] + Phosphate [cytosol] + Cold adapted KDO(2)-lipid (A) [periplasm]
   Genes: WP_014403073.1

19. Cold lipid A transport via vector (periplasm to extracellular) (CLIPAtex)
   Cold adapted KDO(2)-lipid (A) [periplasm] -> Cold adapted KDO(2)-lipid (A) [extracellular space]

Genes: WP_014401981.1, WP_014402659.1, WP_014402717.1, WP_014403279.1, WP_014403073.1, WP_014403108.1, WP_014402190.1, WP_041270754.1, WP_014403074.1, WP_014402193.1, WP_014402191.1, WP_014402832.1, WP_014401873.1, WP_014403915.1